MapMan bin: External stimuli response > gravity > sensing and signalling > ubiquitin protein ligase (SGR9)
Species: Elaeis guineensis
Database: MapMan bin assignment (PLAZA 5.0)
Identifier: 26.3.1.1
Parent bin: External stimuli response > gravity > sensing and signalling

Genes assigned to this bin (1):
- p5.00_sc00040_p0032
